1,2-propanediol degradation in Nitrobacter winogradskyi Nb-255

Class: Polyol metabolism. Proteins placed by automatic annotation (unreviewed entries).

Member: acetate kinase (EC 2.7.2.1). Genes: ackA (Nwi_1948, Q3SR83)
  acetate + ATP = acetyl phosphate + ADP [RHEA:11352]
